A KEGG organism pathway
Organism: Geotalea uraniireducens (Prokaryotes > Bacteria > Thermodesulfobacteriota > Geotalea)
Derived from the reference map by orthology, which does not show that the pathway is active here.

## Reaction sequence 1
1. Phosphoenolpyruvate + D-Erythrose 4-phosphate => 2-Dehydro-3-deoxy-D-arabino-heptonate 7-phosphate. Phosphoenolpyruvate + D-Erythrose 4-phosphate + H2O <=> 2-Dehydro-3-deoxy-D-arabino-heptonate 7-phosphate + Orthophosphate (R01826, EC 2.5.1.54). Catalysed by 3-deoxy-7-phosphoheptulonate synthase: Gura_1738; 3-deoxy-7-phosphoheptulonate synthase: Gura_4302, Gura_0027.
2. 2-Dehydro-3-deoxy-D-arabino-heptonate 7-phosphate => 3-Dehydroquinate. 2-Dehydro-3-deoxy-D-arabino-heptonate 7-phosphate <=> 3-Dehydroquinate + Orthophosphate (R03083, EC 4.2.3.4). Catalysed by 3-dehydroquinate synthase: Gura_1820.
3. 3-Dehydroquinate <=> 3-Dehydroshikimate. 3-Dehydroquinate <=> 3-Dehydroshikimate + H2O (R03084, EC 4.2.1.10). Catalysed by 3-dehydroquinate dehydratase II: Gura_1823.
4. 3-Dehydroshikimate <=> Shikimate. Shikimate + NADP+ <=> 3-Dehydroshikimate + NADPH + H+ (R02413, EC 1.1.1.25). Catalysed by shikimate dehydrogenase: Gura_2683.
5. Shikimate => Shikimate 3-phosphate. ATP + Shikimate <=> ADP + Shikimate 3-phosphate (R02412, EC 2.7.1.71). Catalysed by shikimate kinase: Gura_1819.
6. Shikimate 3-phosphate <=> 5-O-(1-Carboxyvinyl)-3-phosphoshikimate. Phosphoenolpyruvate + Shikimate 3-phosphate <=> Orthophosphate + 5-O-(1-Carboxyvinyl)-3-phosphoshikimate (R03460, EC 2.5.1.19). Catalysed by 3-phosphoshikimate 1-carboxyvinyltransferase: Gura_1464.
7. 5-O-(1-Carboxyvinyl)-3-phosphoshikimate => Chorismate. 5-O-(1-Carboxyvinyl)-3-phosphoshikimate <=> Chorismate + Orthophosphate (R01714, EC 4.2.3.5). Catalysed by chorismate synthase: Gura_1818.

## Reaction sequence 2
1. Chorismate => Anthranilate. Chorismate + Ammonia <=> Anthranilate + Pyruvate + H2O (R00985, EC 4.1.3.27). Catalysed by anthranilate synthase component I: Gura_1731; anthranilate synthase component II: Gura_1732. Alternatively: Chorismate + L-Glutamine <=> Anthranilate + Pyruvate + L-Glutamate (R00986, EC 4.1.3.27). Catalysed by anthranilate synthase component I: Gura_1731; anthranilate synthase component II: Gura_1732.
2. Anthranilate <=> N-(5-Phospho-D-ribosyl)anthranilate. N-(5-Phospho-D-ribosyl)anthranilate + Diphosphate <=> Anthranilate + 5-Phospho-alpha-D-ribose 1-diphosphate (R01073, EC 2.4.2.18). Catalysed by anthranilate phosphoribosyltransferase: Gura_1733.
3. N-(5-Phospho-D-ribosyl)anthranilate <=> 1-(2-Carboxyphenylamino)-1-deoxy-D-ribulose 5-phosphate (R03509, EC 5.3.1.24). Catalysed by phosphoribosylanthranilate isomerase: Gura_1736.
4. 1-(2-Carboxyphenylamino)-1-deoxy-D-ribulose 5-phosphate <=> Indoleglycerol phosphate. 1-(2-Carboxyphenylamino)-1-deoxy-D-ribulose 5-phosphate <=> Indoleglycerol phosphate + CO2 + H2O (R03508, EC 4.1.1.48). Catalysed by indole-3-glycerol phosphate synthase: Gura_1734.
5. Indoleglycerol phosphate <=> L-Tryptophan. L-Serine + Indoleglycerol phosphate <=> L-Tryptophan + D-Glyceraldehyde 3-phosphate + H2O (R02722, EC 4.2.1.20). Catalysed by tryptophan synthase alpha chain: Gura_3280; tryptophan synthase beta chain: Gura_3288, Gura_2532; tryptophan synthase beta chain: Gura_1735.

## Reaction sequence 3
1. Chorismate <=> Prephenate (R01715, EC 5.4.99.5). Catalysed by chorismate mutase: Gura_2488; chorismate mutase / prephenate dehydratase: Gura_1462.
2. Prephenate => Phenylpyruvate. Prephenate <=> Phenylpyruvate + H2O + CO2 (R01373, EC 4.2.1.51). Catalysed by chorismate mutase / prephenate dehydratase: Gura_1462.
3. Phenylpyruvate <=> L-Phenylalanine. L-Phenylalanine + 2-Oxoglutarate <=> Phenylpyruvate + L-Glutamate (R00694, EC 2.6.1.1, 2.6.1.9). Catalysed by aspartate aminotransferase: Gura_2501; histidinol-phosphate aminotransferase: Gura_4286; aspartate aminotransferase: Gura_3354.

## Reaction sequence 4
1. Chorismate <=> Prephenate. Reaction R01715 (Gura_2488, Gura_1462), as in step 1 of reaction sequence 3.
2. Prephenate <=> 3-(4-Hydroxyphenyl)pyruvate. Prephenate + NAD+ <=> 3-(4-Hydroxyphenyl)pyruvate + CO2 + NADH + H+ (R01728, EC 1.3.1.12). Catalysed by prephenate dehydrogenase: Gura_1463.
3. 3-(4-Hydroxyphenyl)pyruvate <=> L-Tyrosine. L-Tyrosine + 2-Oxoglutarate <=> 3-(4-Hydroxyphenyl)pyruvate + L-Glutamate (R00734, EC 2.6.1.1, 2.6.1.9). Catalysed by aspartate aminotransferase: Gura_2501; histidinol-phosphate aminotransferase: Gura_4286; aspartate aminotransferase: Gura_3354.

## Further reactions
- L-Arogenate => L-Phenylalanine. L-Arogenate <=> L-Phenylalanine + H2O + CO2 (R00691, EC 4.2.1.51). Catalysed by chorismate mutase / prephenate dehydratase: Gura_1462.
- Indoleglycerol phosphate <=> Indole. Indoleglycerol phosphate <=> Indole + D-Glyceraldehyde 3-phosphate (R02340, EC 4.2.1.20). Catalysed by tryptophan synthase alpha chain: Gura_3280; tryptophan synthase beta chain: Gura_3288, Gura_2532; tryptophan synthase beta chain: Gura_1735.
- Indole => L-Tryptophan. L-Serine + Indole <=> L-Tryptophan + H2O (R00674, EC 4.2.1.20). Catalysed by tryptophan synthase alpha chain: Gura_3280; tryptophan synthase beta chain: Gura_3288, Gura_2532; tryptophan synthase beta chain: Gura_1735.

The pathway described above: Phenylalanine, tyrosine and tryptophan biosynthesis - Geotalea uraniireducens
KEGG pathway gur00400
Class: Metabolism > Amino acid metabolism

## Modules complete in this genome
- Shikimate pathway, phosphoenolpyruvate + erythrose-4P => chorismate (M00022)
- Tryptophan biosynthesis, chorismate => tryptophan (M00023)
